CTP biosynthesis via salvage pathway in Liquorilactobacillus aquaticus DSM 21051

Class: Pyrimidine metabolism. Proteins placed by automatic annotation (unreviewed entries).

Sub-pathway: CTP from cytidine
Step 1 of 3: uridine/cytidine kinase (EC 2.7.1.48). Genes: udk (FC19_GL000771, A0A0R2CX68)
  cytidine + ATP = CMP + ADP + H(+) [RHEA:24674]
  uridine + ATP = UMP + ADP + H(+) [RHEA:16825]
